Organism: Postia placenta MAD-698-R-SB12. Proteins placed by automatic annotation (unreviewed entries).

Other members. Genes: POSPLADRAFT_1064633 (A0A1X6NC23)

Pathway: S-adenosylmethioninamine biosynthesis (amine and polyamine biosynthesis) in Postia placenta MAD-698-R-SB12.
